Organism: Macrostomum lignano. Proteins placed by automatic annotation (unreviewed entries).

Member: alkylglycerone-phosphate synthase (EC 2.5.1.26). Genes: A0A1I8F1V4, A0A1I8FFS1, A0A1I8FJ94, A0A1I8FKH4, A0A1I8FP74, A0A1I8G9V9, A0A1I8GBL3, BOX15_Mlig008175g2 (A0A267DDC0), BOX15_Mlig003008g3 (A0A267DQG9), BOX15_Mlig009373g1 (A0A267GH47)
  a long chain fatty alcohol + a 1-acylglycerone 3-phosphate = a 1-O-alkylglycerone 3-phosphate + a long-chain fatty acid + H(+) [RHEA:36171]

Pathway: ether lipid biosynthesis (glycerolipid metabolism) in Macrostomum lignano.
